D-Amino acid metabolism - Aurantimicrobium photophilum
KEGG pathway aum00470
Organism: Aurantimicrobium photophilum (Prokaryotes > Bacteria > Actinomycetota > Aurantimicrobium)
Projected from a reference pathway through KEGG orthologs, so not all of it need apply to this organism.
Class: Metabolism > Metabolism of other amino acids

[Reactions]
cis-4-Hydroxy-D-proline => 1-Pyrroline-4-hydroxy-2-carboxylate. cis-4-Hydroxy-D-proline + Oxygen <=> 1-Pyrroline-4-hydroxy-2-carboxylate + Hydrogen peroxide (R04221, EC 1.4.3.3). Catalysed by D-amino-acid oxidase: AURMO_01177.
D-Ornithine => 5-Amino-2-oxopentanoic acid. D-Ornithine + H2O + Oxygen <=> 5-Amino-2-oxopentanoic acid + Ammonia + Hydrogen peroxide (R02457, EC 1.4.3.3). Catalysed by D-amino-acid oxidase: AURMO_01177.
D-Arginine => 5-Guanidino-2-oxopentanoate. D-Arginine + H2O + Oxygen <=> 5-Guanidino-2-oxopentanoate + Ammonia + Hydrogen peroxide (R02923, EC 1.4.3.3). Catalysed by D-amino-acid oxidase: AURMO_01177.
L-Alanine <=> D-Alanine (R00401, EC 5.1.1.1). Catalysed by alanine racemase: AURMO_00226.
D-Alanine => D-Alanyl-D-alanine. ATP + 2 D-Alanine <=> ADP + Orthophosphate + D-Alanyl-D-alanine (R01150, EC 6.3.2.4). Catalysed by D-alanine-D-alanine ligase: AURMO_00581, AURMO_00010.
D-Glutamine => D-Glutamate. D-Glutamine + H2O <=> D-Glutamate + Ammonia (R01579, EC 3.5.1.2). Catalysed by phosphoribosylformylglycinamidine synthase subunit PurQ / glutaminase: AURMO_01624.
D-Glutamate => UDP-N-acetylmuramoyl-L-alanyl-D-glutamate. ATP + UDP-N-acetylmuramoyl-L-alanine + D-Glutamate <=> ADP + Orthophosphate + UDP-N-acetylmuramoyl-L-alanyl-D-glutamate (R02783, EC 6.3.2.9). Catalysed by UDP-N-acetylmuramoylalanine--D-glutamate ligase: AURMO_00648.
L-Glutamate <=> D-Glutamate (R00260, EC 5.1.1.3). Catalysed by glutamate racemase: AURMO_01170.
D-Proline => 1-Pyrroline-2-carboxylate. D-Proline + Oxygen <=> 1-Pyrroline-2-carboxylate + Hydrogen peroxide (R02894, EC 1.4.3.3). Catalysed by D-amino-acid oxidase: AURMO_01177.
LL-2,6-Diaminoheptanedioate <=> meso-2,6-Diaminoheptanedioate (R02735, EC 5.1.1.7). Catalysed by diaminopimelate epimerase: AURMO_00624.
meso-2,6-Diaminoheptanedioate => L-Lysine. meso-2,6-Diaminoheptanedioate <=> L-Lysine + CO2 (R00451, EC 4.1.1.20). Catalysed by diaminopimelate decarboxylase: AURMO_00453.
